Lipid IV(A) biosynthesis in Acinetobacter bouvetii DSM 14964 = CIP 107468

Class: Glycolipid biosynthesis. Proteins placed by automatic annotation (unreviewed entries).

Sub-pathway: lipid IV(A) from (3R)-3-hydroxytetradecanoyl-[acyl-carrier-protein] and UDP-N-acetyl-alpha-D-glucosamine
Step 1 of 6: acyl-[acyl-carrier-protein]--UDP-N-acetylglucosamine O-acyltransferase (EC 2.3.1.129). Genes: lpxA (F941_01793, N9CB59)
  a (3R)-hydroxyacyl-[ACP] + UDP-N-acetyl-alpha-D-glucosamine = a UDP-3-O-[(3R)-3-hydroxyacyl]-N-acetyl-alpha-D-glucosamine + holo-[ACP] [RHEA:67812]
Step 2 of 6: UDP-3-O-acyl-N-acetylglucosamine deacetylase (EC 3.5.1.108). Genes: lpxC (F941_00144, N9DUT2)
  a UDP-3-O-[(3R)-3-hydroxyacyl]-N-acetyl-alpha-D-glucosamine + H2O = a UDP-3-O-[(3R)-3-hydroxyacyl]-alpha-D-glucosamine + acetate [RHEA:67816]
Step 4 of 6: UDP-2,3-diacylglucosamine diphosphatase (EC 3.6.1.54). Genes: lpxH (F941_01765, N9DK13)
  UDP-2-N,3-O-bis[(3R)-3-hydroxytetradecanoyl]-alpha-D-glucosamine + H2O = 2-N,3-O-bis[(3R)-3-hydroxytetradecanoyl]-alpha-D-glucosaminyl 1-phosphate + UMP + 2 H(+) [RHEA:25213]
Step 6 of 6: tetraacyldisaccharide 4'-kinase (EC 2.7.1.130). Genes: lpxK (F941_01230, N9DKG1)
  a lipid A disaccharide + ATP = a lipid IVA + ADP + H(+) [RHEA:67840]
